Butanoate metabolism in Oceanobacillus damuensis PT 20
Subsystem of EMBL GEMs Oceanobacillus damuensis PT 20, a genome-scale metabolic model of Oceanobacillus damuensis PT 20. It holds 6 reactions and 5 genes.
The model file names no subsystems; reactions are grouped by the subsystem or pathway that their identifiers have in BiGG, VMH, KEGG or MetaCyc, so a group may be only a fragment of its pathway.

1. R R  butanediol dehydrogenase, EC 1.1.1.4
   NAD+ + R R 2 3 Butanediol <=> H+ + NADH + R Acetoin  (cytosol)
   Genes: WP_067724548.1

2. Acetoin dehydrogenase, EC 1.1.1.303
   NAD+ + R Acetoin => H+ + NADH + Diacetyl  (cytosol)
   Genes: WP_067724634.1

3. Acetoin dehydrogenase
   NADP+ + R Acetoin => H+ + NADPH + Diacetyl  (cytosol)
   Genes: WP_067724634.1

4. Butyrate kinase, EC 2.7.2.7
   ATP + Butyrate (n-C4:0) => ADP + Butanoyl phosphate  (cytosol)
   Genes: WP_084268780.1

5. Phosphate butyryltransferase, EC 2.3.1.19
   Butanoyl-CoA + Phosphate <=> CoA + Butanoyl phosphate  (cytosol)
   Genes: WP_067728446.1

6. HCO3 equilibration reaction, EC 4.2.1.1
   CO2 + H2O <=> H+ + Bicarbonate  (cytosol)
   Genes: WP_067724936.1 (can also be spontaneous)

Genes: WP_067724634.1, WP_067724548.1, WP_084268780.1, WP_067724936.1, WP_067728446.1